Galactose metabolism in Prosthecobacter debontii

Class: Carbohydrate metabolism. Proteins placed by automatic annotation (unreviewed entries).

Member: UDP-glucose 4-epimerase (EC 5.1.3.2). Genes: SAMN02745166_00823 (A0A1T4WXH9)
  UDP-alpha-D-glucose = UDP-alpha-D-galactose [RHEA:22168]
